Protoporphyrin-IX biosynthesis in Ottowia oryzae

Class: Porphyrin-containing compound metabolism. Proteins placed by automatic annotation (unreviewed entries).

Sub-pathway: 5-aminolevulinate from L-glutamyl-tRNA(Glu)
Step 1 of 2: glutamyl-tRNA reductase (EC 1.2.1.70). Genes: hemA (C6570_16820, A0A2S0MIJ3)
  (S)-4-amino-5-oxopentanoate + tRNA(Glu) + NADP(+) = L-glutamyl-tRNA(Glu) + NADPH + H(+) [RHEA:12344]
Step 2 of 2: glutamate-1-semialdehyde 2,1-aminomutase (EC 5.4.3.8). Genes: hemL (C6570_06830, A0A2S0MDU6)
  (S)-4-amino-5-oxopentanoate = 5-aminolevulinate [RHEA:14265]

Sub-pathway: coproporphyrinogen-III from 5-aminolevulinate
Step 1 of 4: porphobilinogen synthase (EC 4.2.1.24). Genes: C6570_02545 (A0A2S0MBR9)
  2 5-aminolevulinate = porphobilinogen + 2 H2O + H(+) [RHEA:24064]
Step 2 of 4: hydroxymethylbilane synthase (EC 2.5.1.61). Genes: hemC (C6570_10905, A0A2S0MFK5)
  4 porphobilinogen + H2O = hydroxymethylbilane + 4 NH4(+) [RHEA:13185]
Step 3 of 4: uroporphyrinogen-III synthase (EC 4.2.1.75). Genes: C6570_10910 (A0A2S0MFR8)
  hydroxymethylbilane = uroporphyrinogen III + H2O [RHEA:18965]
Step 4 of 4: uroporphyrinogen decarboxylase (EC 4.1.1.37). Genes: hemE (C6570_06010, A0A2S0MD83)
  uroporphyrinogen III + 4 H(+) = coproporphyrinogen III + 4 CO2 [RHEA:19865]

Sub-pathway: protoporphyrinogen-IX from coproporphyrinogen-III (AdoMet route)
Step 1 of 1: coproporphyrinogen dehydrogenase (EC 1.3.98.3). Genes: hemN (C6570_09630, A0A2S0MF52)
  coproporphyrinogen III + 2 S-adenosyl-L-methionine = protoporphyrinogen IX + 2 5'-deoxyadenosine + 2 L-methionine + 2 CO2 [RHEA:15425]

Sub-pathway: protoporphyrinogen-IX from coproporphyrinogen-III (O2 route)
Step 1 of 1: coproporphyrinogen oxidase (EC 1.3.3.3). Genes: hemF (C6570_13740, A0A2S0MHA4)
  coproporphyrinogen III + O2 + 2 H(+) = protoporphyrinogen IX + 2 CO2 + 2 H2O [RHEA:18257]

Sub-pathway: protoporphyrin-IX from protoporphyrinogen-IX
Step 1 of 1. Genes: C6570_02540 (A0A2S0MBR3)
  protoporphyrinogen IX + 3 A = protoporphyrin IX + 3 AH2 [RHEA:62000]
